EMBL GEMs Chromohalobacter japonicus CJ: Valine, leucine, and isoleucine metabolism
Organism: Chromohalobacter japonicus CJ
15 reactions and 15 genes.
The model file names no subsystems; reactions are grouped by the subsystem or pathway that their identifiers have in BiGG, VMH, KEGG or MetaCyc, so a group may be only a fragment of its pathway.

1. Acetolactate synthase, EC 2.2.1.6
   H+ + 2 Pyruvate => (S)-2-Acetolactate + CO2  (cytosol)
   Genes: WP_040239215.1 and WP_040239217.1

2. Ketol-acid reductoisomerase (2,3-dihydroxy-3-methylbutanoate), EC 1.1.1.86
   (R)-2,3-Dihydroxy-3-methylbutanoate + Nicotinamide adenine dinucleotide phosphate <=> (S)-2-Acetolactate + H+ + Nicotinamide adenine dinucleotide phosphate - reduced  (cytosol)
   Genes: WP_040239211.1

3. Dihydroxy-acid dehydratase (2,3-dihydroxy-3-methylbutanoate), EC 4.2.1.9
   (R)-2,3-Dihydroxy-3-methylbutanoate => 3-Methyl-2-oxobutanoate + H2O  (cytosol)
   Genes: WP_040242616.1 or WP_040243932.1 or WP_040244161.1 or WP_040244164.1

4. 2-isopropylmalate synthase, EC 2.3.3.13
   3-Methyl-2-oxobutanoate + Acetyl-CoA + H2O => 3-Carboxy-3-hydroxy-4-methylpentanoate + Coenzyme A + H+  (cytosol)
   Genes: WP_040242379.1 or WP_040242410.1

5. 2-isopropylmalate hydratase, EC 4.2.1.33
   2-Isopropylmaleate + H2O <=> 3-Carboxy-3-hydroxy-4-methylpentanoate  (cytosol)
   Genes: WP_040242292.1 and WP_040242295.1

6. Valine transaminase, EC 2.6.1.6
   2-Oxoglutarate + L-Valine <=> 3-Methyl-2-oxobutanoate + L-Glutamate  (cytosol)
   Genes: WP_040243005.1

7. Isoleucine transaminase, EC 2.6.1.42
   2-Oxoglutarate + L-Isoleucine <=> (S)-3-Methyl-2-oxopentanoate + L-Glutamate  (cytosol)
   Genes: WP_040243005.1

8. Leucine transaminase, EC 2.6.1.67
   2-Oxoglutarate + L-Leucine <=> 4-Methyl-2-oxopentanoate + L-Glutamate  (cytosol)
   Genes: WP_040243005.1

9. 3-isopropylmalate dehydrogenase, EC 1.1.1.85
   3-Carboxy-2-hydroxy-4-methylpentanoate + Nicotinamide adenine dinucleotide => 3-Carboxy-4-methyl-2-oxopentanoate + H+ + Nicotinamide adenine dinucleotide - reduced  (cytosol)
   Genes: WP_040242290.1

10. 2-Oxo-4-methyl-3-carboxypentanoate decarboxylation, EC 1.1.1.85
   3-Carboxy-4-methyl-2-oxopentanoate + H+ => 4-Methyl-2-oxopentanoate + CO2  (cytosol)
   Genes: none (spontaneous)

11. 3-isopropylmalate dehydratase, EC 4.2.1.33
   3-Carboxy-2-hydroxy-4-methylpentanoate <=> 2-Isopropylmaleate + H2O  (cytosol)
   Genes: WP_040242292.1 and WP_040242295.1

12. L-threonine deaminase, EC 4.3.1.19
   L-Threonine => 2-Oxobutanoate + Ammonium  (cytosol)
   Genes: WP_040242711.1 or WP_082021227.1

13. 2-aceto-2-hydroxybutanoate synthase, EC 2.2.1.6
   2-Oxobutanoate + H+ + Pyruvate => (S)-2-Aceto-2-hydroxybutanoate + CO2  (cytosol)
   Genes: WP_040239215.1 and WP_040239217.1

14. Ketol-acid reductoisomerase (2-Acetolactate), EC 1.1.1.86
   (S)-2-Aceto-2-hydroxybutanoate + H+ + Nicotinamide adenine dinucleotide phosphate - reduced <=> (R)-2,3-Dihydroxy-3-methylpentanoate + Nicotinamide adenine dinucleotide phosphate  (cytosol)
   Genes: WP_040239211.1

15. Dihydroxy-acid dehydratase (2,3-dihydroxy-3-methylpentanoate), EC 4.2.1.9
   (R)-2,3-Dihydroxy-3-methylpentanoate => (S)-3-Methyl-2-oxopentanoate + H2O  (cytosol)
   Genes: WP_040242616.1 or WP_040243932.1 or WP_040244161.1 or WP_040244164.1

Genes: WP_040239215.1, WP_040239217.1, WP_040242616.1, WP_040243932.1, WP_040244161.1, WP_040244164.1, WP_040243005.1, WP_040242290.1, WP_040242292.1, WP_040242295.1, WP_040242379.1, WP_040242410.1, WP_040239211.1, WP_040242711.1, WP_082021227.1